Organism: Strix occidentalis caurina. Proteins placed by automatic annotation (unreviewed entries).

Member: glutathione gamma-glutamate hydrolase (EC 3.4.19.13); gamma-glutamyltransferase (EC 2.3.2.2). Genes: ENSSOCG00000006812.1 (A0A8D0F013)
  glutathione + H2O = L-cysteinylglycine + L-glutamate [RHEA:28807]
  an N-terminal (5-L-glutamyl)-[peptide] + an alpha-amino acid = 5-L-glutamyl amino acid + an N-terminal L-alpha-aminoacyl-[peptide] [RHEA:23904]
  an S-substituted glutathione + H2O = an S-substituted L-cysteinylglycine + L-glutamate [RHEA:59468]
Member: glutathione gamma-glutamate hydrolase (EC 3.4.19.13); gamma-glutamyltransferase (EC 2.3.2.2); leukotriene-C4 hydrolase (EC 3.4.19.14). Genes: ENSSOCG00000007234.1 (A0A8D0KUA7)
  glutathione + H2O = L-cysteinylglycine + L-glutamate [RHEA:28807]
  an S-substituted glutathione + H2O = an S-substituted L-cysteinylglycine + L-glutamate [RHEA:59468]
  an N-terminal (5-L-glutamyl)-[peptide] + an alpha-amino acid = 5-L-glutamyl amino acid + an N-terminal L-alpha-aminoacyl-[peptide] [RHEA:23904]
  leukotriene C4 + H2O = leukotriene D4 + L-glutamate [RHEA:31563]
  S-[(2E,6E,10E)-geranylgeranyl]-L-glutathione + H2O = S-[(2E,6E,10E)-geranylgeranyl]-L-cysteinylglycine + L-glutamate [RHEA:65120]
Member: glutathione gamma-glutamate hydrolase (EC 3.4.19.13); gamma-glutamyltransferase (EC 2.3.2.2). Genes: ENSSOCG00000007234.1 (A0A8D0F5V7), ENSSOCG00000006812.1 (A0A8D0KUC2)
  an S-substituted glutathione + H2O = an S-substituted L-cysteinylglycine + L-glutamate [RHEA:59468]
  an N-terminal (5-L-glutamyl)-[peptide] + an alpha-amino acid = 5-L-glutamyl amino acid + an N-terminal L-alpha-aminoacyl-[peptide] [RHEA:23904]
  glutathione + H2O = L-cysteinylglycine + L-glutamate [RHEA:28807]
Member: glutathione gamma-glutamate hydrolase (EC 3.4.19.13); gamma-glutamyltransferase (EC 2.3.2.2); leukotriene-C4 hydrolase (EC 3.4.19.14). Genes: ENSSOCG00000007234.1 (A0A8D0F513)
  an S-substituted glutathione + H2O = an S-substituted L-cysteinylglycine + L-glutamate [RHEA:59468]
  an N-terminal (5-L-glutamyl)-[peptide] + an alpha-amino acid = 5-L-glutamyl amino acid + an N-terminal L-alpha-aminoacyl-[peptide] [RHEA:23904]
  glutathione + H2O = L-cysteinylglycine + L-glutamate [RHEA:28807]
  leukotriene C4 + H2O = leukotriene D4 + L-glutamate [RHEA:31563]
  S-[(2E,6E,10E)-geranylgeranyl]-L-glutathione + H2O = S-[(2E,6E,10E)-geranylgeranyl]-L-cysteinylglycine + L-glutamate [RHEA:65120]

Pathway: glutathione metabolism (sulfur metabolism) in Strix occidentalis caurina.
